Creatine biosynthesis in Zonotrichia albicollis

Class: Amine and polyamine biosynthesis. Proteins placed by automatic annotation (unreviewed entries).

Sub-pathway: creatine from L-arginine and glycine
Step 1 of 2: glycine amidinotransferase (EC 2.1.4.1). Genes: GATM (A0A8D2M1J2)
  L-arginine + glycine = guanidinoacetate + L-ornithine [RHEA:13201]
